Phospholipid biosynthesis I

Organism: Arabidopsis thaliana
Source: Plant Reactome R-ATH-1119402; GO: phospholipid biosynthetic process (GO:0008654)

Inferred computationally, by protein orthology, from the curated rice pathway; names of forms and residue numbers follow that pathway's proteins.

Part of: Fatty acid and lipid metabolism

Steps, following the curated links (steps without a link are placed after those that make their inputs):

Step 1: G3P from DHAP
DHAP + H+ + NAD(P)H -> G3P + NAD(P)+
Compartment: cytosol
Where:
  DHAP = glycerone phosphate(2-)
  G3P = sn-glycerol 3-phosphate(2-)

Step 2: Synthesis of 1-acyl-sn-glycerol-3-phosphate
G3P + acyl-CoA -> 1-acyl LPA + CoA-SH
Compartment: cytosol
Enzyme or catalyst: GPAT9 [endoplasmic reticulum membrane], glycerol-3-phosphate O-acyltransferase activity (EC 2.3.1.15)
Where:
  1-acyl LPA = 1-acyl-sn-glycerol 3-phosphate
  CoA-SH = coenzyme A(4-)

Step 3: Synthesis of phosphatidic acid
1-acyl LPA + acyl-CoA -> PA + CoA-SH
Compartment: cytosol
Enzyme or catalyst: Homologues of 1-acylglycerol-3-phosphate acyltransferase [endoplasmic reticulum membrane], 1-acylglycerol-3-phosphate O-acyltransferase activity (EC 2.3.1.51)
Where:
  PA = phosphatidate(2-)
  Homologues of 1-acylglycerol-3-phosphate acyltransferase = any of LPAT3, LPAT2
Leads to: step 4

Step 4: CDP-DAG synthesis
CTP [cytosol] + PA [cytosol] -> CDP-DAG [endoplasmic reticulum membrane] + PPi [cytosol]
Enzyme or catalyst: Homologues of phosphatidate cytidylyltransferase [endoplasmic reticulum membrane], phosphatidate cytidylyltransferase activity (EC 2.7.7.41)
Where:
  CDP-DAG = CDP-diacylglycerol(2-)
  Homologues of phosphatidate cytidylyltransferase = any of AT4G26770, CDS1, CDS2
Leads to: step 5
Leads on, in another pathway, to: CDP-diacylglycerol+glycerol-3-phosphate-->phosphatidylglycerol phosphate+CMP (in Cardiolipin biosynthesis)

Step 5: Synthesis of phosphatidylserine
L-Ser [cytosol] + CDP-DAG [endoplasmic reticulum membrane] -> CMP [cytosol] + PS [endoplasmic reticulum membrane]
Enzyme or catalyst: PSS1 [endoplasmic reticulum membrane], CDP-diacylglycerol-serine O-phosphatidyltransferase activity (EC 2.7.8.8)
Where:
  L-Ser = L-serine zwitterion
  CMP = cytidine 5'-monophosphate(2-)
  PS = 3-sn-phosphatidyl-L-serine

Step 6: Decarboxylation of phosphatidylserine
PS [mitochondrial inner membrane] -> PE [mitochondrial inner membrane] + CO2 [mitochondrial matrix]
Enzyme or catalyst: Phosphatidylserine decarboxylase [mitochondrial inner membrane], phosphatidylserine decarboxylase activity (EC 4.1.1.65)
Where:
  PE = phosphatidylethanolamine zwitterion
  Phosphatidylserine decarboxylase = any of PSD1, Homologues of Phosphatidylserine decarboxylase
  Homologues of Phosphatidylserine decarboxylase = any of PSD3, PSD2

Step 7: Synthesis of 1-acyl-sn-glycerol-3-phosphate
acyl-CoA [chloroplast stroma] + G3P [chloroplast stroma] -> 1-acyl-sn-glycerol-3-phosphate [chloroplast envelope] + CoA-SH [chloroplast stroma]
Enzyme or catalyst: ATS1 [chloroplast stroma], glycerol-3-phosphate O-acyltransferase activity (EC 2.3.1.15)

Step 8: Synthesis of phosphatidic acid
1-acyl-sn-glycerol-3-phosphate [chloroplast envelope] + acyl-CoA [chloroplast stroma] -> PA [chloroplast envelope] + CoA-SH [chloroplast stroma]
Enzyme or catalyst: 1-acylglycerol-3-phosphate O-acyltransferase [chloroplast envelope], 1-acylglycerol-3-phosphate O-acyltransferase activity (EC 2.3.1.51)
Where:
  1-acylglycerol-3-phosphate O-acyltransferase = any of ATS2, Homologues of 1-acylglycerol-3-phosphate acyltransferase

Step 9: DHAP from G3P
G3P + NAD(P)+ -> DHAP + H+ + NAD(P)H
Compartment: cytosol
Enzyme or catalyst: Glycerol-3-phosphate dehydrogenase, glycerol-3-phosphate dehydrogenase [NAD(P)+] activity (EC 1.1.1.94)
Where:
  Glycerol-3-phosphate dehydrogenase = any of GPDHp, Homologues of Glycerol-3-phosphate dehydrogenase
  Homologues of Glycerol-3-phosphate dehydrogenase = any of GPDHC1, AT3G07690

Members (17): AT3G07690, AT4G26770, ATS1, ATS2, CDS1, CDS2, GPAT9, GPDHC1, GPDHp, LPAT2, LPAT3, LPAT4, LPAT5, PSD1, PSD2, PSD3, PSS1